One subsystem of EMBL GEMs Desulfovibrio oxyclinae DSM 11498, a genome-scale metabolic model of Desulfovibrio oxyclinae DSM 11498: 11 reactions and 6 genes.
The model file names no subsystems; reactions are grouped by the subsystem or pathway that their identifiers have in BiGG, VMH, KEGG or MetaCyc, so a group may be only a fragment of its pathway.

1. Glycolaldehyde dehydrogenase, EC 1.2.1.21
   Glycolaldehyde + H2O + Nicotinamide adenine dinucleotide → Glycolate + 2 H+ + Nicotinamide adenine dinucleotide - reduced  (cytosol)

2. 2-amino-4-hydroxy-6-hydroxymethyldihydropteridine diphosphokinase
   ATP + 2 Amino 4 hydroxy 6 hydroxymethyl 7 8 dihydropteridine → AMP + H+ + 2 Amino 4 hydroxy 6 hydroxymethyl 7 8 dihydropteridine diphosphate  (cytosol)
   Genes: WP_018125203.1

3. Dihydropteroate synthase, EC 2.5.1.15
   4-Aminobenzoate + 2 Amino 4 hydroxy 6 hydroxymethyl 7 8 dihydropteridine diphosphate → Dihydropteroate + Diphosphate  (cytosol)
   Genes: WP_018123455.1 or WP_018125203.1

4. Methylenetetrahydrofolate dehydrogenase (NADP), EC 1.5.1.5
   5,10-Methylenetetrahydrofolate + Nicotinamide adenine dinucleotide phosphate ⇌ 5,10-Methenyltetrahydrofolate + Nicotinamide adenine dinucleotide phosphate - reduced  (cytosol)
   Genes: WP_018124377.1

5. Methenyltetrahydrofolate cyclohydrolase, EC 3.5.4.9
   H2O + 5,10-Methenyltetrahydrofolate ⇌ 10-Formyltetrahydrofolate + H+  (cytosol)
   Genes: WP_018124377.1

6. Formyltetrahydrofolate deformylase, EC 3.5.1.10
   10-Formyltetrahydrofolate + H2O → Formate + H+ + 5,6,7,8-Tetrahydrofolate  (cytosol)
   Genes: WP_018124876.1

7. Formate-tetrahydrofolate ligase, EC 6.3.4.3
   ATP + Formate + 5,6,7,8-Tetrahydrofolate → 10-Formyltetrahydrofolate + ADP + Phosphate  (cytosol)
   Genes: WP_018124377.1

8. Methylenetetrahydrofolate dehydrogenase  NAD, EC 1.5.1.15
   5,10-Methylenetetrahydrofolate + Nicotinamide adenine dinucleotide → 5,10-Methenyltetrahydrofolate + Nicotinamide adenine dinucleotide - reduced  (cytosol)
   Genes: WP_018124377.1

9. 5,10-methylenetetrahydrofolate reductase (NADH), EC 1.5.1.20
   2 H+ + 5,10-Methylenetetrahydrofolate + Nicotinamide adenine dinucleotide - reduced → 5-Methyltetrahydrofolate + Nicotinamide adenine dinucleotide  (cytosol)
   Genes: WP_018125634.1

10. 5,10-methylenetetrahydrofolate reductase (NADH), EC 1.5.1.20
   H+ + 5,10-Methylenetetrahydrofolate + Nicotinamide adenine dinucleotide - reduced → 5-Methyltetrahydrofolate + Nicotinamide adenine dinucleotide  (cytosol)
   Genes: WP_018125634.1

11. 5 10 methylenetetrahydrofolatereductase  NADPH, EC 1.5.1.20
   2 H+ + 5,10-Methylenetetrahydrofolate + Nicotinamide adenine dinucleotide phosphate - reduced → 5-Methyltetrahydrofolate + Nicotinamide adenine dinucleotide phosphate  (cytosol)
   Genes: WP_018124585.1

Genes: WP_018123455.1, WP_018125203.1, WP_018124876.1, WP_018124377.1, WP_018125634.1, WP_018124585.1

Subsystem: Folate Metabolism